Organism: Anseongella ginsenosidimutans Gsoil 524, genome GCF_008033235.1 (Bacteroidota); 1 of 25 orthologous groups of one pathway present.

- PAAR, Type VI secretion system tip component, contains N-terminal Pro-Ala-Ala-Arg (PAAR) domain (COG4104): FRZ59_RS17020 (WP_225975102.1, 74 aa)
Not found in this genome: TssA (COG3515), TssB (COG3516), TssC (COG3517), TssD (COG3157), TssE (COG3518), TssF (COG3519), TssG (COG3520), TssI (COG3501), TssJ (COG3521), TssK (COG3522), TssL (COG3455), TssM (COG3523), TssN (COG6047), TssO (COG6048), Fha1 (COG3456), TagF (COG3913), TagJ (COG4455), TagO (COG6040), Tai4 (COG6045), Tsi6 (COG6042), Tsi6 (COG6043), TsiV (COG6046), Tae4 (COG6044), VasL (COG6041)

Pathway or system: Type VI secretion system.
